# Bacterial secretion system - Aquimarina muelleri
KEGG pathway amue03070
Organism: Aquimarina muelleri (Prokaryotes > Bacteria > Bacteroidota > Aquimarina)
The steps and any description are KEGG's general ones. This genome's genes are matched to them by orthology.
Only part of this genome's gene assignments is listed here.
Class: Environmental Information Processing > Membrane transport

Gram-negative bacteria secrete a wide range of proteins whose functions include biogenesis of organelles, such as pilli and flagella, nutrient acquisition, virulence, and efflux of drugs and other toxins. Six distinct secretion systems have been shown to mediate protein export through the inner and outer membranes of Gram-negative bacteria. These pathways are highly conserved throughout the Gram-negative bacterial species. In Gram-positive bacteria, secreted proteins are commonly translocated across the single membrane by the Sec pathway or the two-arginine (Tat) pathway.

## Genes
* secE (ACSTS3_11995): preprotein translocase subunit SecE [K03073]
* secG (ACSTS3_20960): preprotein translocase subunit SecG [K03075]
* secY (ACSTS3_00880): preprotein translocase subunit SecY [K03076]
* ftsY (ACSTS3_02360): fused signal recognition particle receptor [K03110]
* tatC (ACSTS3_11665): sec-independent protein translocase protein TatC [K03118]
* yajC (ACSTS3_11600): preprotein translocase subunit YajC [K03210]
* yidC (ACSTS3_02615): YidC/Oxa1 family membrane protein insertase [K03217]
* secDF (ACSTS3_12295): SecD/SecF fusion protein [K12257]
